L-homocysteine biosynthesis in Sphingomonas piscis

Class: Amino-acid biosynthesis. Proteins placed by automatic annotation (unreviewed entries).

Sub-pathway: L-homocysteine from S-adenosyl-L-homocysteine
Step 1 of 1: adenosylhomocysteinase (EC 3.13.2.1). Genes: ahcY (G7077_13110, A0A6G7YSJ3)
  S-adenosyl-L-homocysteine + H2O = L-homocysteine + adenosine [RHEA:21708]
